Pathway: Pentose phosphate pathway - Clarias gariepinus (North African catfish)
KEGG pathway cgar00030
Organism: Clarias gariepinus (North African catfish) (Eukaryotes > Animals > Fishes > Siluriformes)
Genes are placed on KEGG's reference pathway by orthology. The organism may not use every step.
Class: Metabolism > Carbohydrate metabolism

[Pentose phosphate pathway (Pentose phosphate cycle) (module M00004, complete in this genome)]
Step 1: beta-D-Glucose 6-phosphate => D-Glucono-1,5-lactone 6-phosphate. beta-D-Glucose 6-phosphate + NADP+ <=> D-Glucono-1,5-lactone 6-phosphate + NADPH + H+ (R02736, EC 1.1.1.363, 1.1.1.49). Catalysed by glucose-6-phosphate 1-dehydrogenase: g6pd (128510472); hexose-6-phosphate dehydrogenase: h6pd (128527160). Alternatively: beta-D-Glucose 6-phosphate + NAD+ <=> D-Glucono-1,5-lactone 6-phosphate + NADH + H+ (R10907, EC 1.1.1.363). Catalysed by glucose-6-phosphate 1-dehydrogenase: g6pd.
Step 2: D-Glucono-1,5-lactone 6-phosphate => 6-Phospho-D-gluconate. D-Glucono-1,5-lactone 6-phosphate + H2O <=> 6-Phospho-D-gluconate (R02035, EC 3.1.1.31). Catalysed by 6-phosphogluconolactonase: pgls (128518470); hexose-6-phosphate dehydrogenase: h6pd.
Step 3: 6-Phospho-D-gluconate => D-Ribulose 5-phosphate. 6-Phospho-D-gluconate + NADP+ <=> D-Ribulose 5-phosphate + CO2 + NADPH + H+ (R01528, EC 1.1.1.44). Catalysed by 6-phosphogluconate dehydrogenase: pgd (128510345). Alternatively: 6-Phospho-D-gluconate + NAD+ <=> D-Ribulose 5-phosphate + CO2 + NADH + H+ (R10221, EC 1.1.1.343). Catalysed by 6-phosphogluconate dehydrogenase: pgd.
Step 4: D-Ribulose 5-phosphate <=> D-Xylulose 5-phosphate (R01529, EC 5.1.3.1). Catalysed by ribulose-phosphate 3-epimerase: rpe (128523664).
Step 5: From the product of step 3: D-Ribulose 5-phosphate <=> D-Ribose 5-phosphate. D-Ribose 5-phosphate <=> D-Ribulose 5-phosphate (R01056, EC 5.3.1.6). Catalysed by ribose 5-phosphate isomerase A: rpia (128529283).
Step 6: D-Ribose 5-phosphate + D-Xylulose 5-phosphate <=> Sedoheptulose 7-phosphate + D-Glyceraldehyde 3-phosphate. Sedoheptulose 7-phosphate + D-Glyceraldehyde 3-phosphate <=> D-Ribose 5-phosphate + D-Xylulose 5-phosphate (R01641, EC 2.2.1.1). Catalysed by transketolase: tktb (128510337), 128530576.
Step 7: Sedoheptulose 7-phosphate + D-Glyceraldehyde 3-phosphate <=> D-Erythrose 4-phosphate + D-Fructose 6-phosphate (R08575, EC 2.2.1.2). Catalysed by transaldolase: taldo1 (128527380).
Step 8: D-Erythrose 4-phosphate + D-Xylulose 5-phosphate <=> D-Fructose 6-phosphate + D-Glyceraldehyde 3-phosphate. D-Fructose 6-phosphate + D-Glyceraldehyde 3-phosphate <=> D-Erythrose 4-phosphate + D-Xylulose 5-phosphate (R01067, EC 2.2.1.1). Catalysed by transketolase: tktb, 128530576.
Step 9: D-Fructose 6-phosphate <=> alpha-D-Glucose 6-phosphate. alpha-D-Glucose 6-phosphate <=> D-Fructose 6-phosphate (R13199, EC 5.3.1.9). Catalysed by glucose-6-phosphate isomerase: gpia (128510533), gpib (128527832).
Step 10: alpha-D-Glucose 6-phosphate <=> beta-D-Glucose 6-phosphate (R02739, EC 5.3.1.9). Catalysed by glucose-6-phosphate isomerase: gpia, gpib.

[Further reactions]
  D-Fructose 6-phosphate => D-Fructose 1,6-bisphosphate. ATP + D-Fructose 6-phosphate <=> ADP + D-Fructose 1,6-bisphosphate (R00756, EC 2.7.1.11). Catalysed by 6-phosphofructokinase 1: pfkma (128510676), pfkpa (128520962), pfkla (128524725), pfkmb (128526110), pfklb (128542799).
  D-Fructose 1,6-bisphosphate <=> D-Glyceraldehyde 3-phosphate. D-Fructose 1,6-bisphosphate <=> Glycerone phosphate + D-Glyceraldehyde 3-phosphate (R01068, EC 4.1.2.13). Catalysed by fructose-bisphosphate aldolase, class I: aldocb (128507484), aldob (128532109), aldoca (128533139), aldoab (128541039).
  D-Ribose 5-phosphate <=> 5-Phospho-alpha-D-ribose 1-diphosphate. ATP + D-Ribose 5-phosphate <=> AMP + 5-Phospho-alpha-D-ribose 1-diphosphate (R01049, EC 2.7.6.1). Catalysed by ribose-phosphate pyrophosphokinase: 128506875, prps1a (128512199), prps1b (128532165).
  D-Fructose 1,6-bisphosphate => D-Fructose 6-phosphate. D-Fructose 1,6-bisphosphate + H2O <=> D-Fructose 6-phosphate + Orthophosphate (R00762, EC 3.1.3.11). Catalysed by fructose-1,6-bisphosphatase I: fbp1a (128508920), fbp2 (128509364), 128509845.
  alpha-D-Glucose 6-phosphate <=> beta-D-Fructose 6-phosphate (R02740, EC 5.3.1.9). Catalysed by glucose-6-phosphate isomerase: gpia, gpib.
  D-Glycerate => 2-Phospho-D-glycerate. D-Glycerate + ATP <=> 2-Phospho-D-glycerate + ADP (R08572, EC 2.7.1.165). Catalysed by glycerate 2-kinase: glyctk (128527077).
  D-Glucono-1,5-lactone => D-Gluconic acid. D-Glucono-1,5-lactone + H2O <=> D-Gluconic acid (R01519, EC 3.1.1.17). Catalysed by gluconolactonase: rgn (128526174).
  D-Ribose <=> D-Ribose 5-phosphate. ATP + D-Ribose <=> ADP + D-Ribose 5-phosphate (R01051, EC 2.7.1.15). Catalysed by ribokinase: rbks (128535380).
  alpha-D-Ribose 1-phosphate <=> D-Ribose 5-phosphate (R01057, EC 5.4.2.2, 5.4.2.7). Catalysed by phosphoglucomutase: pgm1 (128526134), 128541526; phosphoglucomutase / phosphopentomutase: pgm2 (128508190).
  Sedoheptulose => Sedoheptulose 7-phosphate. ATP + Sedoheptulose <=> ADP + Sedoheptulose 7-phosphate (R01844, EC 2.7.1.14). Catalysed by sedoheptulokinase: shpk (128512172).
  2-Deoxy-D-ribose 1-phosphate <=> 2-Deoxy-D-ribose 5-phosphate (R02749, EC 5.4.2.7). Catalysed by phosphoglucomutase / phosphopentomutase: pgm2.
  2-Deoxy-D-ribose 5-phosphate <=> D-Glyceraldehyde 3-phosphate. 2-Deoxy-D-ribose 5-phosphate <=> D-Glyceraldehyde 3-phosphate + Acetaldehyde (R01066, EC 4.1.2.4). Catalysed by deoxyribose-phosphate aldolase: dera (128534335).
  Deoxyribose <=> 2-Deoxy-D-ribose 5-phosphate. 2-Deoxy-D-ribose 5-phosphate + ADP <=> Deoxyribose + ATP (R02750, EC 2.7.1.15). Catalysed by ribokinase: rbks.

[Modules complete in this genome]
  Pentose phosphate pathway (Pentose phosphate cycle) (M00004)
  PRPP biosynthesis, ribose-5P => PRPP (M00005)
  Pentose phosphate pathway, oxidative phase, glucose-6P => ribulose-5P (M00006)
  Pentose phosphate pathway, non-oxidative phase, fructose-6P => ribose-5P (M00007)
